# Ubiquinone and other terpenoid-quinone biosynthesis - Xenopus tropicalis (tropical clawed frog)
KEGG pathway xtr00130
Organism: Xenopus tropicalis (tropical clawed frog) (Eukaryotes > Animals > Amphibians > Anura)
Genes are placed on KEGG's reference pathway by orthology. The organism may not use every step.
Class: Metabolism > Metabolism of cofactors and vitamins

Ubiquinone (UQ), also called coenzyme Q, and plastoquinone (PQ) are electron carriers in oxidative phosphorylation and photosynthesis, respectively. The quinoid nucleus of ubiquinone is derived from the shikimate pathway; 4-hydroxybenzoate is directly formed from chorismate in bacteria, while it can be formed from either chorismate or tyrosine in yeast. The following biosynthesis of terpenoid moiety involves reactions of prenylation, decarboxylation, and three hydroxylations alternating with three methylations. The order of these reactions are somewhat different between bacteria and yeast. Phylloquinone (vitamin K1), menaquinone (vitamin K2), and tocopherol (vitamin E) are fat-soluble vitamins. Phylloquinone is a compound present in all photosynthetic plants serving as a cofactor for photosystem I-mediated electron transport. Menaquinone is an obligatory component of the electron-transfer pathway in bacteria.

Ubiquinone biosynthesis, eukaryotes, 4-hydroxybenzoate + polyprenyl-PP => ubiquinone (module M00128, complete in this genome)
1. 4-Hydroxybenzoate + all-trans-Polyprenyl diphosphate => 4-Hydroxy-3-polyprenylbenzoate. all-trans-Polyprenyl diphosphate + 4-Hydroxybenzoate <=> 4-Hydroxy-3-polyprenylbenzoate + Diphosphate (R05000, EC 2.5.1.39). Catalysed by 4-hydroxybenzoate polyprenyltransferase: coq2 (100486844).
2. 4-Hydroxy-3-polyprenylbenzoate => 3,4-Dihydroxy-5-polyprenylbenzoate. 4-Hydroxy-3-polyprenylbenzoate + 2 Reduced [2Fe-2S] ferredoxin + Oxygen + 2 H+ <=> 3,4-Dihydroxy-5-polyprenylbenzoate + 2 Oxidized [2Fe-2S] ferredoxin + H2O (R08770, EC 1.14.15.45). Catalysed by 4-hydroxy-3-polyprenylbenzoate 5-hydroxylase / 2-methoxy-6-polyprenylphenol 4-hydroxylase: coq6 (448564).
3. 3,4-Dihydroxy-5-polyprenylbenzoate => 3-Methoxy-4-hydroxy-5-polyprenylbenzoate. 3,4-Dihydroxy-5-polyprenylbenzoate + S-Adenosyl-L-methionine <=> 3-Methoxy-4-hydroxy-5-polyprenylbenzoate + S-Adenosyl-L-homocysteine (R08771, EC 2.1.1.114). Catalysed by polyprenyldihydroxybenzoate methyltransferase / 3-demethylubiquinol 3-O-methyltransferase: coq3 (100486084).
4. 3-Methoxy-4-hydroxy-5-polyprenylbenzoate => 2-Polyprenyl-6-methoxyphenol. 3-Methoxy-4-hydroxy-5-polyprenylbenzoate <=> 2-Polyprenyl-6-methoxyphenol + CO2 (R08772, EC 4.1.1.130). Catalysed by 4-hydroxy-3-methoxy-5-polyprenylbenzoate decarboxylase: coq4 (548979).
5. 2-Polyprenyl-6-methoxyphenol => 2-Methoxy-6-all-trans-polyprenyl-1,4-benzoquinol. 2-Polyprenyl-6-methoxyphenol + 2 Reduced [2Fe-2S] ferredoxin + Oxygen + 2 H+ <=> 2-Methoxy-6-all-trans-polyprenyl-1,4-benzoquinol + 2 Oxidized [2Fe-2S] ferredoxin + H2O (R13426, EC 1.14.15.46). Catalysed by 4-hydroxy-3-polyprenylbenzoate 5-hydroxylase / 2-methoxy-6-polyprenylphenol 4-hydroxylase: coq6.
6. 2-Methoxy-6-all-trans-polyprenyl-1,4-benzoquinol => 5-Methoxy-2-methyl-3-(all-trans-polyprenyl)benzene-1,4-diol. S-Adenosyl-L-methionine + 2-Methoxy-6-all-trans-polyprenyl-1,4-benzoquinol <=> S-Adenosyl-L-homocysteine + 5-Methoxy-2-methyl-3-(all-trans-polyprenyl)benzene-1,4-diol (R09737, EC 2.1.1.201). Catalysed by 2-methoxy-6-polyprenyl-1,4-benzoquinol methylase: coq5 (100495452).
7. 5-Methoxy-2-methyl-3-(all-trans-polyprenyl)benzene-1,4-diol <=> 2-Polyprenyl-3-methyl-6-methoxy-1,4-benzoquinone. Reaction R13456. No gene is listed for this step.
8. 2-Polyprenyl-3-methyl-6-methoxy-1,4-benzoquinone => 2-Polyprenyl-3-methyl-5-hydroxy-6-methoxy-1,4-benzoquinone. 2-Polyprenyl-3-methyl-6-methoxy-1,4-benzoquinone + NADH + Oxygen <=> 2-Polyprenyl-3-methyl-5-hydroxy-6-methoxy-1,4-benzoquinone + NAD+ + H2O (R13408, EC 1.14.13.253). Catalysed by 3-demethoxyubiquinone 3-hydroxylase (NADH): coq7 (548822).
9. 2-Polyprenyl-3-methyl-5-hydroxy-6-methoxy-1,4-benzoquinone <=> Ubiquinone. 2-Polyprenyl-3-methyl-5-hydroxy-6-methoxy-1,4-benzoquinone + S-Adenosyl-L-methionine <=> Ubiquinone + S-Adenosyl-L-homocysteine (R08781, EC 2.1.1.64). Catalysed by polyprenyldihydroxybenzoate methyltransferase / 3-demethylubiquinol 3-O-methyltransferase: coq3.

Further reactions
* 5-Methoxy-2-methyl-3-(all-trans-polyprenyl)benzene-1,4-diol => 3-Demethylubiquinol. 5-Methoxy-2-methyl-3-(all-trans-polyprenyl)benzene-1,4-diol + Reduced acceptor + Oxygen <=> 3-Demethylubiquinol + Acceptor + H2O (R12067, EC 1.14.99.60). Catalysed by 3-demethoxyubiquinol 3-hydroxylase: coq7.
* Phylloquinol => Vitamin K1 epoxide. Gla protein + Vitamin K1 epoxide + H2O <=> Gla protein precursor + Phylloquinol + CO2 + Oxygen (R05144, EC 4.1.1.90). Catalysed by vitamin K-dependent gamma-carboxylase: ggcx (100144666).
* Vitamin K1 epoxide => Phylloquinone. Phylloquinone + Oxidized dithiothreitol + H2O <=> Vitamin K1 epoxide + Dithiothreitol (R03511, EC 1.17.4.4). Catalysed by vitamin-K-epoxide reductase (warfarin-sensitive): vkorc1 (448775), vkorc1l1 (549523).
* Phylloquinone => Phylloquinol. Phylloquinone + NADH + H+ <=> Phylloquinol + NAD+ (R03816, EC 1.6.5.2). Catalysed by NAD(P)H dehydrogenase (quinone): nqo1 (549222).
* Links 2-Polyprenyl-3-methyl-6-methoxy-1,4-benzoquinone and 2-Polyprenyl-3-methyl-5-hydroxy-6-methoxy-1,4-benzoquinone. 2-Polyprenyl-3-methyl-6-methoxy-1,4-benzoquinone + Reduced acceptor + Oxygen <=> 2-Polyprenyl-3-methyl-5-hydroxy-6-methoxy-1,4-benzoquinone + Acceptor + H2O (R08775, EC 1.14.13.-). Catalysed by 3-demethoxyubiquinol 3-hydroxylase: coq7.
* Menaquinol => 2,3-Epoxymenaquinone. 2,3-Epoxymenaquinone + Gla protein + H2O <=> Menaquinol + Gla protein precursor + CO2 + Oxygen (R09991, EC 4.1.1.90). Catalysed by vitamin K-dependent gamma-carboxylase: ggcx.
* 2,3-Epoxymenaquinone => Menaquinone. 2,3-Epoxymenaquinone + Dithiothreitol <=> Menaquinone + Oxidized dithiothreitol + H2O (R09992, EC 1.17.4.4). Catalysed by vitamin-K-epoxide reductase (warfarin-sensitive): vkorc1, vkorc1l1.
* Menaquinone => Menaquinol. Menaquinone + H+ + NADH <=> Menaquinol + NAD+ (R02964, EC 1.6.5.2). Catalysed by NAD(P)H dehydrogenase (quinone): nqo1.
* L-Tyrosine => 3-(4-Hydroxyphenyl)pyruvate. L-Tyrosine + 2-Oxoglutarate <=> 3-(4-Hydroxyphenyl)pyruvate + L-Glutamate (R00734, EC 2.6.1.5). Catalysed by tyrosine aminotransferase: tat (448486).
* 3-(4-Hydroxyphenyl)pyruvate => Homogentisate. 3-(4-Hydroxyphenyl)pyruvate + Oxygen <=> Homogentisate + CO2 (R02521, EC 1.13.11.27). Catalysed by 4-hydroxyphenylpyruvate dioxygenase: hpd-like.2 (594976), hpd (779829).
* 2-Hexaprenyl-3-methyl-5-hydroxy-6-methoxy-1,4-benzoquinone => Ubiquinone. 2-Hexaprenyl-3-methyl-5-hydroxy-6-methoxy-1,4-benzoquinone + S-Adenosyl-L-methionine <=> Ubiquinone-6 + S-Adenosyl-L-homocysteine (R02175, EC 2.1.1.64). Catalysed by polyprenyldihydroxybenzoate methyltransferase / 3-demethylubiquinol 3-O-methyltransferase: coq3.
* S-Adenosyl-L-methionine + 3-Demethylubiquinone-9 <=> S-Adenosyl-L-homocysteine + Ubiquinone-9 (R07235, EC 2.1.1.64). Catalysed by polyprenyldihydroxybenzoate methyltransferase / 3-demethylubiquinol 3-O-methyltransferase: coq3.
* 2-Polyprenyl-6-methoxyphenol + Oxygen <=> 2-Polyprenyl-6-methoxy-1,4-benzoquinone + H2O (R08773, EC 1.14.13.-). Catalysed by 4-hydroxy-3-polyprenylbenzoate 5-hydroxylase / 2-methoxy-6-polyprenylphenol 4-hydroxylase: coq6.
* 2-Polyprenyl-6-methoxy-1,4-benzoquinone + S-Adenosyl-L-methionine <=> 2-Polyprenyl-3-methyl-6-methoxy-1,4-benzoquinone + S-Adenosyl-L-homocysteine (R08774). Catalysed by 2-methoxy-6-polyprenyl-1,4-benzoquinol methylase: coq5.

Modules complete in this genome
* Ubiquinone biosynthesis, eukaryotes, 4-hydroxybenzoate + polyprenyl-PP => ubiquinone (M00128)
